A KEGG organism pathway
Organism: Edaphobacter paludis (Prokaryotes > Bacteria > Acidobacteriota > Edaphobacter)
The steps and any description are KEGG's general ones. This genome's genes are matched to them by orthology.
Only part of this genome's gene assignments is listed here.

## Reactions
  Homogentisate => 4-Maleylacetoacetate. Homogentisate + Oxygen <=> 4-Maleylacetoacetate (R02519, EC 1.13.11.5). Catalysed by homogentisate 1,2-dioxygenase: hmgA (P4G45_10590).
  4-Fumarylacetoacetate => Fumarate + Acetoacetate. Acetoacetate + Fumarate <=> 4-Fumarylacetoacetate + H2O (R01364, EC 3.7.1.2). Catalysed by fumarylacetoacetase: fahA (P4G45_10600).
  3-Vinylcatechol => 2-Hydroxy-6-oxoocta-2,4,7-trienoate. 3-Vinylcatechol + Oxygen <=> 2-Hydroxy-6-oxoocta-2,4,7-trienoate (R05404, EC 1.13.11.2). Catalysed by catechol 2,3-dioxygenase: P4G45_12815.

This pathway is Styrene degradation - Edaphobacter paludis.
KEGG pathway epl00643
Class: Metabolism > Xenobiotics biodegradation and metabolism
